Glycolysis in Paramaledivibacter caminithermalis DSM 15212

Class: Carbohydrate degradation. Proteins placed by automatic annotation (unreviewed entries).

Sub-pathway: D-glyceraldehyde 3-phosphate and glycerone phosphate from D-glucose
Step 2 of 4: glucose-6-phosphate isomerase (EC 5.3.1.9). Genes: pgi (SAMN02745912_02877, A0A1M6R932)
  alpha-D-glucose 6-phosphate = beta-D-fructose 6-phosphate [RHEA:11816]
Step 3 of 4: diphosphate--fructose-6-phosphate 1-phosphotransferase (EC 2.7.1.90). Genes: pfp (SAMN02745912_00327, A0A1M6K945)
  beta-D-fructose 6-phosphate + diphosphate = beta-D-fructose 1,6-bisphosphate + phosphate + H(+) [RHEA:13613]
Step 3 of 4: 6-phosphofructokinase (EC 2.7.1.11). Genes: pfkA (SAMN02745912_03616, A0A1M6TA82)
  beta-D-fructose 6-phosphate + ATP = beta-D-fructose 1,6-bisphosphate + ADP + H(+) [RHEA:16109]

Sub-pathway: D-glyceraldehyde 3-phosphate from glycerone phosphate
Step 1 of 1: triose-phosphate isomerase (EC 5.3.1.1). Genes: tpiA (SAMN02745912_02847, A0A1M6R5U8)
  D-glyceraldehyde 3-phosphate = dihydroxyacetone phosphate [RHEA:18585]

Sub-pathway: pyruvate from D-glyceraldehyde 3-phosphate
Step 2 of 5: phosphoglycerate kinase (EC 2.7.2.3). Genes: pgk (SAMN02745912_02846, A0A1M6R5M1)
  (2R)-3-phosphoglycerate + ATP = (2R)-3-phospho-glyceroyl phosphate + ADP [RHEA:14801]
Step 3 of 5: phosphoglycerate mutase (2,3-diphosphoglycerate-dependent) (EC 5.4.2.11); phosphoglycerate mutase (2,3-diphosphoglycerate-independent) (EC 5.4.2.12). Genes: gpmI (SAMN02745912_03299, A0A1M6SFV5)
  (2R)-2-phosphoglycerate = (2R)-3-phosphoglycerate [RHEA:15901]
Step 4 of 5: phosphopyruvate hydratase (EC 4.2.1.11). Genes: eno (SAMN02745912_02848, A0A1M6R5W1)
  (2R)-2-phosphoglycerate = phosphoenolpyruvate + H2O [RHEA:10164]
Step 5 of 5: pyruvate kinase (EC 2.7.1.40). Genes: SAMN02745912_03615 (A0A1M6TA31)
  pyruvate + ATP = phosphoenolpyruvate + ADP + H(+) [RHEA:18157]
